PlantSEED subsystem: Photosystem II

Organism: Eutrema salsugineum. PlantSEED functional roles with their genes and reactions; genes were assigned by protein similarity to curated Arabidopsis enzymes.

Photosystem II CP22 protein PsbS
  genes: Thhalv10011718m
  2 H2O + 2 Plastoquinone A + 4 hn <=> O2 + 2 Plastoquinol-9
Photosystem II oxygen evolving complex protein PsbP
  genes: Thhalv10008504m, Thhalv10017096m
  2 H2O + 2 Plastoquinone A + 4 hn <=> O2 + 2 Plastoquinol-9
Photosystem II oxygen evolving complex protein PsbQ
  genes: Thhalv10028939m, Thhalv10026172m
  2 H2O + 2 Plastoquinone A + 4 hn <=> O2 + 2 Plastoquinol-9
Photosystem II protein Psb27
  genes: Thhalv10008901m
  2 H2O + 2 Plastoquinone A + 4 hn <=> O2 + 2 Plastoquinol-9
Photosystem II protein PsbTn
  genes: Thhalv10021813m, Thhalv10011883m
  2 H2O + 2 Plastoquinone A + 4 hn <=> O2 + 2 Plastoquinol-9
Photosystem II protein PsbX
  genes: Thhalv10003467m, Thhalv10002124m, Thhalv10002862m
  2 H2O + 2 Plastoquinone A + 4 hn <=> O2 + 2 Plastoquinol-9
Photosystem II protein PsbY
  genes: Thhalv10019165m
  2 H2O + 2 Plastoquinone A + 4 hn <=> O2 + 2 Plastoquinol-9
Photosystem II protein PsbZ
  genes: Thhalv10011069m
  2 H2O + 2 Plastoquinone A + 4 hn <=> O2 + 2 Plastoquinol-9
Photosystem II stability/assembly factor HCF136/Ycf48
  genes: Thhalv10004338m
  2 H2O + 2 Plastoquinone A + 4 hn <=> O2 + 2 Plastoquinol-9
Putative chaperon-like protein Ycf39 for quinone binding in Photosystem II
  genes: Thhalv10025389m
  2 H2O + 2 Plastoquinone A + 4 hn <=> O2 + 2 Plastoquinol-9

Class: Energy

MetaCyc pathways covered: photosynthesis light reactions